Purine and Pyrimidine Biosynthesis in Arcobacter nitrofigilis DSM 7299
Subsystem of EMBL GEMs Arcobacter nitrofigilis DSM 7299, a genome-scale metabolic model of Arcobacter nitrofigilis DSM 7299. It holds 19 reactions and 18 genes.
The model file names no subsystems; reactions are grouped by the subsystem or pathway that their identifiers have in BiGG, VMH, KEGG or MetaCyc, so a group may be only a fragment of its pathway.

- L-Aspartate + GTP + IMP -> N6-(1,2-Dicarboxyethyl)-AMP + GDP + 2 H+ + Phosphate in the cytosol. Adenylosuccinate synthase (EC 6.3.4.4), encoded by WP_013134049.1.
- N6-(1,2-Dicarboxyethyl)-AMP <-> AMP + Fumarate in the cytosol. Adenylsuccinate lyase (EC 4.3.2.2), encoded by WP_013133903.1.
- (S)-2-[5-Amino-1-(5-phospho-D-ribosyl)imidazole-4-carboxamido]succinate <-> 5-Amino-1-(5-Phospho-D-ribosyl)imidazole-4-carboxamide + Fumarate in the cytosol. Adenylosuccinate lyase (EC 4.3.2.2), encoded by WP_013133903.1.
- 10-Formyltetrahydrofolate + 5-Amino-1-(5-Phospho-D-ribosyl)imidazole-4-carboxamide <-> 5-Formamido-1-(5-phospho-D-ribosyl)imidazole-4-carboxamide + 5,6,7,8-Tetrahydrofolate in the cytosol. Phosphoribosylaminoimidazolecarboxamide formyltransferase (EC 2.1.2.3), encoded by WP_013136198.1.
- H2O + IMP <-> 5-Formamido-1-(5-phospho-D-ribosyl)imidazole-4-carboxamide in the cytosol. IMP cyclohydrolase (EC 3.5.4.10), encoded by WP_013136198.1.
- 10-Formyltetrahydrofolate + N1-(5-Phospho-D-ribosyl)glycinamide <-> N2-Formyl-N1-(5-phospho-D-ribosyl)glycinamide + H+ + 5,6,7,8-Tetrahydrofolate in the cytosol. Phosphoribosylglycinamide formyltransferase (EC 2.1.2.2), encoded by WP_013136937.1.
- ATP + N2-Formyl-N1-(5-phospho-D-ribosyl)glycinamide + L-Glutamine + H2O -> ADP + 2-(Formamido)-N1-(5-phospho-D-ribosyl)acetamidine + L-Glutamate + H+ + Phosphate in the cytosol. Phosphoribosylformylglycinamidine synthase (EC 6.3.5.3), encoded by WP_013134223.1 or WP_041660516.1.
- ATP + 2-(Formamido)-N1-(5-phospho-D-ribosyl)acetamidine -> ADP + 5-amino-1-(5-phospho-D-ribosyl)imidazole + 2 H+ + Phosphate in the cytosol. Phosphoribosylaminoimidazole synthase (EC 6.3.3.1), encoded by WP_013134039.1 or WP_013135575.1.
- L-Aspartate + Carbamoyl phosphate -> N-Carbamoyl-L-aspartate + H+ + Phosphate in the cytosol. Aspartate carbamoyltransferase (EC 2.1.3.2), encoded by WP_013136553.1.
- (S)-Dihydroorotate + H2O <-> N-Carbamoyl-L-aspartate + H+ in the cytosol. Dihydroorotase (EC 3.5.2.3), no gene assigned.
- H2O + IMP + Nicotinamide adenine dinucleotide -> H+ + Nicotinamide adenine dinucleotide - reduced + Xanthosine 5'-phosphate in the cytosol. IMP dehydrogenase (EC 1.1.1.205), encoded by WP_013135234.1 or WP_013135693.1.
- ATP + Ammonium + Xanthosine 5'-phosphate -> AMP + GMP + 2 H+ + Diphosphate in the cytosol. GMP synthase (EC 6.3.5.2), encoded by WP_013135185.1.
- ATP + L-Glutamine + H2O + Xanthosine 5'-phosphate -> AMP + L-Glutamate + GMP + 2 H+ + Diphosphate in the cytosol. GMP synthase (EC 6.3.5.2), encoded by WP_013135185.1 or WP_013135859.1.
- H+ + Orotidine 5'-phosphate -> CO2 + UMP in the cytosol. Orotidine-5'-phosphate decarboxylase (EC 4.1.1.23), encoded by WP_013136082.1.
- Orotidine 5'-phosphate + Diphosphate <-> Orotate + 5-Phospho-alpha-D-ribose 1-diphosphate in the cytosol. Orotate phosphoribosyltransferase (EC 2.4.2.10), encoded by WP_013136846.1.
- L-Glutamine + H2O + 5-Phospho-alpha-D-ribose 1-diphosphate -> L-Glutamate + Diphosphate + 5-Phospho-beta-D-ribosylamine in the cytosol. Glutamine phosphoribosyldiphosphate amidotransferase (EC 2.4.2.14), encoded by WP_013134261.1.
- ATP + Glycine + 5-Phospho-beta-D-ribosylamine <-> ADP + N1-(5-Phospho-D-ribosyl)glycinamide + H+ + Phosphate in the cytosol. Phosphoribosylglycinamide synthase (EC 6.3.4.13), encoded by WP_013135575.1.
- ATP + Formate + N1-(5-Phospho-D-ribosyl)glycinamide -> ADP + N2-Formyl-N1-(5-phospho-D-ribosyl)glycinamide + H+ + Phosphate in the cytosol. GAR transformylase-T (EC 2.1.2.-), encoded by WP_013134034.1.
- 5-amino-1-(5-phospho-D-ribosyl)imidazole-4-carboxylate + L-Aspartate + ATP -> (S)-2-[5-Amino-1-(5-phospho-D-ribosyl)imidazole-4-carboxamido]succinate + ADP + H+ + Phosphate in the cytosol. Phosphoribosylaminoimidazolesuccinocarboxamide synthase (EC 6.3.2.6), encoded by WP_013134221.1.